One subsystem of EMBL GEMs Halobacillus massiliensis Marseille P3554, a genome-scale metabolic model of Halobacillus massiliensis Marseille P3554: 25 reactions and 33 genes.
The model file names no subsystems; reactions are grouped by the subsystem or pathway that their identifiers have in BiGG, VMH, KEGG or MetaCyc, so a group may be only a fragment of its pathway.

- N2-Acetyl-L-ornithine + 2-Oxoglutarate ⇌ N-Acetyl-L-glutamate 5-semialdehyde + L-Glutamate in the cytosol. Acetylornithine transaminase (EC 2.6.1.11), encoded by WP_082232429.1.
- N-Acetyl-L-glutamate 5-semialdehyde + NADP+ + Phosphate ⇌ N-Acetyl-L-glutamyl 5-phosphate + H+ + NADPH in the cytosol. N-acetyl-g-glutamyl-phosphate reductase (EC 1.2.1.38), encoded by WP_082232423.1.
- Acetyl-CoA + L-Glutamate → N-Acetyl-L-glutamate + CoA + H+ in the cytosol. N-acetylglutamate synthase (EC 2.3.1.1), encoded by WP_082232425.1.
- N-Acetyl-L-glutamate + ATP → N-Acetyl-L-glutamyl 5-phosphate + ADP in the cytosol. Acetylglutamate kinase (EC 2.7.2.8), encoded by WP_082232427.1.
- ATP + L-Glutamate → ADP + L-Glutamate 5-phosphate in the cytosol. Glutamate 5-kinase (EC 2.7.2.11), encoded by WP_082235101.1 or WP_082235459.1.
- L-Glutamate 5-phosphate + H+ + NADPH → L-Glutamate 5-semialdehyde + NADP+ + Phosphate in the cytosol. Glutamate-5-semialdehyde dehydrogenase (EC 1.2.1.41), encoded by WP_082235100.1.
- L-Glutamate 5-semialdehyde → 1-Pyrroline-5-carboxylate + H+ + H2O in the cytosol. L-glutamate 5-semialdehyde dehydratase (spontaneous), spontaneous (no gene).
- 1-Pyrroline-5-carboxylate + 2 H2O + NAD+ → L-Glutamate + H+ + NADH in the cytosol. 1-pyrroline-5-carboxylate dehydrogenase (EC 1.5.1.12), encoded by WP_082235199.1.
- 1-Pyrroline-5-carboxylate + 2 H+ + NADPH → NADP+ + L-Proline in the cytosol. Pyrroline-5-carboxylate reductase (EC 1.5.1.2), encoded by WP_082233773.1 or WP_082234798.1 or WP_082235102.1.
- 1-Pyrroline-5-carboxylate + 2 H+ + NADH → NAD+ + L-Proline in the cytosol. Pyrroline-5-carboxylate reductase(nadh) (EC 1.5.99.8), encoded by WP_082234798.1.
- S-Adenosyl-L-methionine + H+ → S-Adenosylmethioninamine + CO2 in the cytosol. Adenosylmethionine decarboxylase (EC 4.1.1.50), encoded by WP_082233624.1.
- S-Adenosylmethioninamine + Putrescine → 5-Methylthioadenosine + H+ + Spermidine in the cytosol. Spermidine synthase (EC 2.5.1.16), encoded by WP_082232626.1 or WP_082233598.1.
- 5-Methylthioadenosine + H2O → 5-Methylthio-D-ribose + Adenine in the cytosol. Methylthioadenosine nucleosidase (EC 3.2.2.9), encoded by WP_082233755.1 or WP_082235483.1.
- L-Aspartate + ATP + L-Citrulline → AMP + N(omega)-(L-Arginino)succinate + H+ + Diphosphate in the cytosol. Argininosuccinate synthase (EC 6.3.4.5), encoded by WP_082234858.1.
- N(omega)-(L-Arginino)succinate ⇌ L-Arginine + Fumarate in the cytosol. Argininosuccinate lyase (EC 4.3.2.1), encoded by WP_082234857.1.
- L-Arginine + H+ → Agmatine + CO2 in the cytosol. Arginine decarboxylase (EC 4.1.1.19), encoded by WP_082234311.1.
- Agmatine + H2O → Putrescine + Urea in the cytosol. Agmatinase (EC 3.5.3.11), encoded by WP_082232627.1.
- 2-Oxoglutarate + Putrescine → 4-Aminobutanal + L-Glutamate in the cytosol. Putrescine Transaminase (EC 2.6.1.82), encoded by WP_082235164.1.
- 4-Aminobutanal + H2O + NAD+ → 4-Aminobutanoate + 2 H+ + NADH in the cytosol. Aminobutyraldehyde dehydrogenase (EC 1.2.1.3), encoded by WP_082235503.1 or WP_082235605.1.
- 4-Aminobutanoate + 2-Oxoglutarate → L-Glutamate + Succinic semialdehyde in the cytosol. 4-aminobutyrate transaminase (EC 2.6.1.19), encoded by WP_082232154.1 or WP_082235164.1.
- H2O + NAD+ + Succinic semialdehyde → 2 H+ + NADH + Succinate in the cytosol. Succinate-semialdehyde dehydrogenase (NAD) (EC 1.2.1.24), encoded by WP_082232156.1.
- H2O + NADP+ + Succinic semialdehyde → 2 H+ + NADPH + Succinate in the cytosol. Succinate-semialdehyde dehydrogenase (NADP) (EC 1.2.1.79), encoded by WP_082232156.1 or WP_082233007.1.
- 2 ATP + L-Glutamine + H2O + Bicarbonate → 2 ADP + Carbamoyl phosphate + L-Glutamate + 2 H+ + Phosphate in the cytosol. Carbamoyl-phosphate synthase (glutamine-hydrolysing) (EC 6.3.5.5), encoded by (WP_082232431.1 and WP_082232433.1) or (WP_082234236.1 and WP_082234237.1).
- Ornithine → Ammonium + L-Proline in the cytosol. Ornithine cyclodeaminase (EC 4.3.1.12), encoded by WP_082232157.1 or WP_082235869.1.
- 2-Oxoglutarate + Ornithine → L-Glutamate + L-Glutamate 5-semialdehyde in the cytosol. Ornithine transaminase (EC 2.6.1.13), encoded by WP_082234678.1.

Subsystem: Arginine and proline metabolism